Exchange/demand reaction in Cutibacterium acnes PA 30 2 L1
Subsystem of AGORA2 Cutibacterium acnes PA 30 2 L1, a genome-scale metabolic model of Cutibacterium acnes PA 30 2 L1, version 2.01. It holds 143 reactions and 106 genes.

reaction | equation | compartment | EC | gene rule | PMID
DM_atp_c_: Demand for ATP, Cytosolic | ATP + Water → ADP + proton + hydrogenphosphate | cytosol | - | - | -
dreplication: DNA replication | → DNA replication | cytosol | - | unknown gene and Cutibacterium_acnes_PA_30_2_L1__.RAST.CDS.266 and Cutibacterium_acnes_PA_30_2_L1__.RAST.CDS.1 and unknown gene and Cutibacterium_acnes_PA_30_2_L1__.RAST.CDS.2 and Cutibacterium_acnes_PA_30_2_L1__.RAST.CDS.1206 and unknown gene and Cutibacterium_acnes_PA_30_2_L1__.RAST.CDS.12 and unknown genes and Cutibacterium_acnes_PA_30_2_L1__.RAST.CDS.1251 and unknown gene and Cutibacterium_acnes_PA_30_2_L1__.RAST.CDS.1097 and Cutibacterium_acnes_PA_30_2_L1__.RAST.CDS.1094 and unknown gene and Cutibacterium_acnes_PA_30_2_L1__.RAST.CDS.11 and Cutibacterium_acnes_PA_30_2_L1__.RAST.CDS.263 and Cutibacterium_acnes_PA_30_2_L1__.RAST.CDS.1716 and unknown gene and Cutibacterium_acnes_PA_30_2_L1__.RAST.CDS.1011 and Cutibacterium_acnes_PA_30_2_L1__.RAST.CDS.1857 and Cutibacterium_acnes_PA_30_2_L1__.RAST.CDS.222 and (Cutibacterium_acnes_PA_30_2_L1__.RAST.CDS.2331 or Cutibacterium_acnes_PA_30_2_L1__.RAST.CDS.1729) | -
pbiosynthesis: Protein biosynthesis | → Protein biosynthesis | cytosol | - | unknown gene and Cutibacterium_acnes_PA_30_2_L1__.RAST.CDS.1827 and Cutibacterium_acnes_PA_30_2_L1__.RAST.CDS.1394 and Cutibacterium_acnes_PA_30_2_L1__.RAST.CDS.193 and unknown gene and (Cutibacterium_acnes_PA_30_2_L1__.RAST.CDS.2257 or Cutibacterium_acnes_PA_30_2_L1__.RAST.CDS.1310) and Cutibacterium_acnes_PA_30_2_L1__.RAST.CDS.1950 and Cutibacterium_acnes_PA_30_2_L1__.RAST.CDS.1930 and unknown gene and Cutibacterium_acnes_PA_30_2_L1__.RAST.CDS.2329 and Cutibacterium_acnes_PA_30_2_L1__.RAST.CDS.1984 and Cutibacterium_acnes_PA_30_2_L1__.RAST.CDS.1487 and Cutibacterium_acnes_PA_30_2_L1__.RAST.CDS.885 and Cutibacterium_acnes_PA_30_2_L1__.RAST.CDS.1957 and Cutibacterium_acnes_PA_30_2_L1__.RAST.CDS.1907 and Cutibacterium_acnes_PA_30_2_L1__.RAST.CDS.1976 and Cutibacterium_acnes_PA_30_2_L1__.RAST.CDS.282 and Cutibacterium_acnes_PA_30_2_L1__.RAST.CDS.2332 and Cutibacterium_acnes_PA_30_2_L1__.RAST.CDS.2330 and Cutibacterium_acnes_PA_30_2_L1__.RAST.CDS.1956 and Cutibacterium_acnes_PA_30_2_L1__.RAST.CDS.404 and Cutibacterium_acnes_PA_30_2_L1__.RAST.CDS.1518 and Cutibacterium_acnes_PA_30_2_L1__.RAST.CDS.1653 and Cutibacterium_acnes_PA_30_2_L1__.RAST.CDS.1953 and Cutibacterium_acnes_PA_30_2_L1__.RAST.CDS.1943 and Cutibacterium_acnes_PA_30_2_L1__.RAST.CDS.1961 and Cutibacterium_acnes_PA_30_2_L1__.RAST.CDS.1948 and Cutibacterium_acnes_PA_30_2_L1__.RAST.CDS.1906 and Cutibacterium_acnes_PA_30_2_L1__.RAST.CDS.1179 and Cutibacterium_acnes_PA_30_2_L1__.RAST.CDS.1929 and Cutibacterium_acnes_PA_30_2_L1__.RAST.CDS.944 and Cutibacterium_acnes_PA_30_2_L1__.RAST.CDS.1234 and Cutibacterium_acnes_PA_30_2_L1__.RAST.CDS.1488 and Cutibacterium_acnes_PA_30_2_L1__.RAST.CDS.1958 and Cutibacterium_acnes_PA_30_2_L1__.RAST.CDS.1968 and Cutibacterium_acnes_PA_30_2_L1__.RAST.CDS.1510 and Cutibacterium_acnes_PA_30_2_L1__.RAST.CDS.1608 and Cutibacterium_acnes_PA_30_2_L1__.RAST.CDS.1963 and Cutibacterium_acnes_PA_30_2_L1__.RAST.CDS.1485 and Cutibacterium_acnes_PA_30_2_L1__.RAST.CDS.1178 and (Cutibacterium_acnes_PA_30_2_L1__.RAST.CDS.1551 or Cutibacterium_acnes_PA_30_2_L1__.RAST.CDS.2258) and Cutibacterium_acnes_PA_30_2_L1__.RAST.CDS.1951 and Cutibacterium_acnes_PA_30_2_L1__.RAST.CDS.1927 and (Cutibacterium_acnes_PA_30_2_L1__.RAST.CDS.2260 or Cutibacterium_acnes_PA_30_2_L1__.RAST.CDS.1949) and (Cutibacterium_acnes_PA_30_2_L1__.RAST.CDS.1993 or Cutibacterium_acnes_PA_30_2_L1__.RAST.CDS.2259) and Cutibacterium_acnes_PA_30_2_L1__.RAST.CDS.1252 and Cutibacterium_acnes_PA_30_2_L1__.RAST.CDS.1985 and Cutibacterium_acnes_PA_30_2_L1__.RAST.CDS.1954 and Cutibacterium_acnes_PA_30_2_L1__.RAST.CDS.2319 and Cutibacterium_acnes_PA_30_2_L1__.RAST.CDS.1947 and unknown gene and Cutibacterium_acnes_PA_30_2_L1__.RAST.CDS.1952 and unknown gene and (Cutibacterium_acnes_PA_30_2_L1__.RAST.CDS.1479 or Cutibacterium_acnes_PA_30_2_L1__.RAST.CDS.1480 or Cutibacterium_acnes_PA_30_2_L1__.RAST.CDS.529) and Cutibacterium_acnes_PA_30_2_L1__.RAST.CDS.1558 and Cutibacterium_acnes_PA_30_2_L1__.RAST.CDS.1484 and Cutibacterium_acnes_PA_30_2_L1__.RAST.CDS.1960 and (Cutibacterium_acnes_PA_30_2_L1__.RAST.CDS.235 or Cutibacterium_acnes_PA_30_2_L1__.RAST.CDS.236) and Cutibacterium_acnes_PA_30_2_L1__.RAST.CDS.1962 and Cutibacterium_acnes_PA_30_2_L1__.RAST.CDS.1955 and Cutibacterium_acnes_PA_30_2_L1__.RAST.CDS.1946 and Cutibacterium_acnes_PA_30_2_L1__.RAST.CDS.1225 and Cutibacterium_acnes_PA_30_2_L1__.RAST.CDS.1180 and Cutibacterium_acnes_PA_30_2_L1__.RAST.CDS.1977 and Cutibacterium_acnes_PA_30_2_L1__.RAST.CDS.1944 and Cutibacterium_acnes_PA_30_2_L1__.RAST.CDS.884 and Cutibacterium_acnes_PA_30_2_L1__.RAST.CDS.2466 and Cutibacterium_acnes_PA_30_2_L1__.RAST.CDS.949 and (Cutibacterium_acnes_PA_30_2_L1__.RAST.CDS.1932 or Cutibacterium_acnes_PA_30_2_L1__.RAST.CDS.2220) and Cutibacterium_acnes_PA_30_2_L1__.RAST.CDS.1130 and Cutibacterium_acnes_PA_30_2_L1__.RAST.CDS.1959 and Cutibacterium_acnes_PA_30_2_L1__.RAST.CDS.1231 and (Cutibacterium_acnes_PA_30_2_L1__.RAST.CDS.1529 or Cutibacterium_acnes_PA_30_2_L1__.RAST.CDS.2261) and Cutibacterium_acnes_PA_30_2_L1__.RAST.CDS.1945 and Cutibacterium_acnes_PA_30_2_L1__.RAST.CDS.1983 and Cutibacterium_acnes_PA_30_2_L1__.RAST.CDS.2225 and Cutibacterium_acnes_PA_30_2_L1__.RAST.CDS.1931 | -
rtranscription: RNA transcription | → RNA transcription | cytosol | - | Cutibacterium_acnes_PA_30_2_L1__.RAST.CDS.1086 and unknown gene and Cutibacterium_acnes_PA_30_2_L1__.RAST.CDS.1580 and Cutibacterium_acnes_PA_30_2_L1__.RAST.CDS.1982 and Cutibacterium_acnes_PA_30_2_L1__.RAST.CDS.2410 and Cutibacterium_acnes_PA_30_2_L1__.RAST.CDS.1928 and Cutibacterium_acnes_PA_30_2_L1__.RAST.CDS.2465 and unknown genes and Cutibacterium_acnes_PA_30_2_L1__.RAST.CDS.1528 and Cutibacterium_acnes_PA_30_2_L1__.RAST.CDS.1981 and Cutibacterium_acnes_PA_30_2_L1__.RAST.CDS.1515 and unknown gene | -
Boundary reactions, cytosol, leaves the system: 4-Hydroxy-benzyl alcohol; 5-deoxyribose; 5-Methylthio-D-ribose; Hydroquinone; Biotin; L-homocysteine; KDO(2)-lipid IV(A) with laurate; teichuronic acid (GlcA + GalNac, 45 repeating unit).
Boundary reactions, cytosol, both ways: 4,5-dihydroxy-2,3-pentanedione; Produced biomass; Peptidoglycan polymer (n-1 subunits).
Boundary reactions, extracellular space, both ways: meso-2,6-Diaminoheptanedioate; 4-Aminobutanoate; 4-Aminobenzoate; Acetate; N-acetyl-D-glucosamine; (R)-Acetoin; Adenine; Adenosylcobalamin; D-alanine; L-alanine; L-alanyl-L-aspartate; L-alanyl-L-glutamine; L-alanyl-L-glutamate; L-alanylglycine; L-alanyl-L-histidine; L-alanyl-L-leucine; L-alanyl-L-threonine; Allantoin; D-Arabinose; L-arabinose; Arabinotriose; Arbutin; L-arginine; Biotin; calcium(2+); Cob(I)alamin; Cob(II)alamin; Cadmium; cellobiose; L-cysteinylglycine; Citrate; Chloride; Carbon dioxide; Co2+; cytosine; Cu2+; L-cysteine; 2-deoxy-D-ribose; Fe2+; Fe3+; Folate; Formate; D-Fructose; Fumarate; D-Galactose; galactitol; D-Glucosamine; glycolaldehyde; D-glucose; L-glutamate; Glycine; Glycyl-L-asparagine; Glycyl-L-aspartate; glycine betaine; Glycerol; Glycerol 3-phosphate; Gly-Cys; Glycyl-L-glutamine; Glycyl-L-glutamate; Glycylleucine; Glycyl-L-methionine; Glycylphenylalanine; Glycylproline; Glycyl-L-tyrosine; proton; Water; Hg2+; Hypoxanthine; L-isoleucine; Indole; myo-inositol; potassium; D-lactate; L-lactate; L-leucine; L-lysine; Maltose; Maltohexaose; maltotriose; D-Mannose; D-Methionine; L-methionine; L-methionyl-L-alanine; L-methionine-R-sulfoxide; L-Methionine Sulfoxide; magnesium; Mn2+; D-Mannitol; Menaquinone 7; Nitrous oxide; Sodium; Nicotinate; Nicotinamide; Ammonium; NMN; Nitric oxide; Nitrite; Nitrate; O2; octadecanoate (n-C18:0); Ornithine; Lead; L-phenylalanine; Protoheme; hydrogenphosphate; (R)-Pantothenate; Propionate; Diphosphate; L-proline; Pyridoxine; D-ribose; Riboflavin; Salicin; D-glucitol; D-serine; L-serine; sulfate; Spermidine; Succinate; Sucrose; Thiamin; Trehalose; L-tryptophan; tetradecanoate (n-C14:0); L-tyrosine; uracil; L-valine; Zinc.